RNA degradation - Parachlamydia acanthamoebae
KEGG pathway puv03018
Organism: Parachlamydia acanthamoebae (Prokaryotes > Bacteria > Chlamydiota > Parachlamydia)
The steps and any description are KEGG's general ones. This genome's genes are matched to them by orthology.
Class: Genetic Information Processing > Folding, sorting and degradation

The correct processing, quality control and turnover of cellular RNA molecules are critical to many aspects in the expression of genetic information. In eukaryotes, two major pathways of mRNA decay exist and both pathways are initiated by poly(A) shortening of the mRNA. In the 5' to 3' pathway, this is followed by decapping which then permits the 5' to 3' exonucleolytic degradation of transcripts. In the 3' to 5' pathway, the exosome, a large multisubunit complex, plays a key role. The exosome exists in archaeal cells, too. In bacteria, endoribonuclease E, a key enzyme involved in RNA decay and processing, organizes a protein complex called degradosome. RNase E or R interacts with the phosphate-dependent exoribonuclease polynucleotide phosphorylase, DEAD-box helicases, and additional factors in the RNA-degrading complex.

[Genes]
* eno (PUV_24620): enolase [K01689; EC 4.2.1.11]
* pnp (PUV_09130): polyribonucleotide nucleotidyltransferase [K00962; EC 2.7.7.8]
* rnr-A (PUV_10100): ribonuclease R [K12573; EC 3.1.13.1]
* cshA-A (PUV_08280): deAD-box ATP-dependent RNA helicase CshA [K05592; EC 5.6.2.7]
* cshA-B (PUV_16720): deAD-box ATP-dependent RNA helicase CshA [K05592; EC 5.6.2.7]
* rho (PUV_06690): transcription termination factor Rho [K03628]
* PUV_10400: 2',3'-cyclic-nucleotide 2'-phosphodiesterase [K18682; EC 3.1.-.-]
* hsp70 (PUV_06080): heat shock protein 70 [K04043]
* groEL-C (PUV_13090): heat shock protein 60 [K04077; EC 5.6.1.7]
* groEL-A (PUV_02070): heat shock protein 60 [K04077; EC 5.6.1.7]
* groEL-B (PUV_08640): heat shock protein 60 [K04077; EC 5.6.1.7]
* cca (PUV_27340): cCA-adding enzyme [K00970; EC 2.7.7.19]
* pcnB (PUV_04090): poly(A) polymerase [K00970; EC 2.7.7.19]
